Tricarboxylic acid cycle in Xenopus laevis

Class: Carbohydrate metabolism. Proteins placed by automatic annotation (unreviewed entries).

Sub-pathway: isocitrate from oxaloacetate
Step 1 of 2: citrate synthase (unknown stereospecificity) (EC 2.3.3.16); citrate (Si)-synthase (EC 2.3.3.1). Genes: cs.S (A0A1L8H9L7)
  oxaloacetate + acetyl-CoA + H2O = citrate + CoA + H(+) [RHEA:16845]
Step 2 of 2: aconitate hydratase (EC 4.2.1.3). Genes: aco2.S (Q6DKB9), LOC398139 (Q6NTP7), aco2.L (Q9PUG0)
  citrate = D-threo-isocitrate [RHEA:10336]

Sub-pathway: succinate from succinyl-CoA (ligase route)
Step 1 of 1: succinate--CoA ligase (ADP-forming) (EC 6.2.1.5). Genes: sucla2.S (Q68F13), sucla2.L (A0A1L8HHL7)
  succinate + ATP + CoA = succinyl-CoA + ADP + phosphate [RHEA:17661]
Step 1 of 1: succinate--CoA ligase (ADP-forming) (EC 6.2.1.5); succinate--CoA ligase (GDP-forming) (EC 6.2.1.4). Genes: suclg1.S (A0A1L8HKM0)
  succinate + ATP + CoA = succinyl-CoA + ADP + phosphate [RHEA:17661]
  GTP + succinate + CoA = succinyl-CoA + GDP + phosphate [RHEA:22120]
Step 1 of 1: succinate--CoA ligase (GDP-forming) (EC 6.2.1.4). Genes: suclg2.L (Q2VPG9)
  GTP + succinate + CoA = succinyl-CoA + GDP + phosphate [RHEA:22120]

Sub-pathway: fumarate from succinate (eukaryal route)
Step 1 of 1: succinate dehydrogenase (EC 1.3.5.1). Genes: sdhb.L (A0A1L8FP75), sdhb.S (A0A8J0T4H3)
  a quinone + succinate = fumarate + a quinol [RHEA:40523]
  (R)-malate + a quinone = enol-oxaloacetate + a quinol [RHEA:79827]
  (S)-malate + a quinone = enol-oxaloacetate + a quinol [RHEA:79831]

Sub-pathway: (S)-malate from fumarate
Step 1 of 1: fumarate hydratase (EC 4.2.1.2). Genes: LOC108705582 (A0A8J1KT21)
  (S)-malate = fumarate + H2O [RHEA:12460]

Not placed at a step:
Other members. Genes: aco2.S (A0A8J0PXZ3), sucla2.S (A0A8J0PY30), suclg2.L (A0A8J0Q329), aco2.L (A0A8J0QH30)
